Pathway: DNA replication - Cobetia sp. AM6
KEGG pathway cobe03030
Organism: Cobetia sp. AM6 (Prokaryotes > Bacteria > other Gammaproteobacteria > Cobetia)
Projected from a reference pathway through KEGG orthologs, so not all of it need apply to this organism.
Class: Genetic Information Processing > Replication and repair

A complex network of interacting proteins and enzymes is required for DNA replication. Generally, DNA replication follows a multistep enzymatic pathway. At the DNA replication fork, a DNA helicase (DnaB or MCM complex) precedes the DNA synthetic machinery and unwinds the duplex parental DNA in cooperation with the SSB or RPA. On the leading strand, replication occurs continuously in a 5 to 3 direction, whereas on the lagging strand, DNA replication occurs discontinuously by synthesis and joining of short Okazaki fragments. In prokaryotes, the leading strand replication apparatus consists of a DNA polymerase (pol III core), a sliding clamp (beta), and a clamp loader (gamma delta complex). The DNA primase (DnaG) is needed to form RNA primers. Normally, during replication of the lagging-strand DNA template, an RNA primer is removed either by an RNase H or by the 5 to 3 exonuclease activity of DNA pol I, and the DNA ligase joins the Okazaki fragments. In eukaryotes, three DNA polymerases (alpha, delta, and epsilon) have been identified. DNA primase forms a permanent complex with DNA polymerase alpha. PCNA and RFC function as a clamp and a clamp loader. FEN 1 and RNase H1 remove the RNA from the Okazaki fragments and DNA ligase I joins the DNA.

## Genes
  CLAM6_15710: DNA polymerase III subunit epsilon [K02342; EC 2.7.7.7]
  CLAM6_29750: 3'-5' exonuclease [K02342; EC 2.7.7.7]
  dnaE (CLAM6_31450): DNA polymerase III subunit alpha [K02337; EC 2.7.7.7]
  CLAM6_28100: hypothetical protein [K02343; EC 2.7.7.7]
  holB (CLAM6_08980): DNA polymerase III subunit delta' [K02341; EC 2.7.7.7]
  holA (CLAM6_06030): DNA polymerase III subunit delta [K02340; EC 2.7.7.7]
  holC (CLAM6_02920): DNA polymerase III subunit chi [K02339; EC 2.7.7.7]
  dnaN (CLAM6_00020): DNA polymerase III subunit beta [K02338; EC 2.7.7.7]
  CLAM6_03310: replicative DNA helicase [K02314; EC 5.6.2.3]
  dnaG (CLAM6_30430): DNA primase [K02316; EC 2.7.7.101]
  CLAM6_33240: hypothetical protein [K03111]
  rnhA (CLAM6_15700): ribonuclease HI [K03469; EC 3.1.26.4]
  CLAM6_31460: hypothetical protein [K03470; EC 3.1.26.4]
  CLAM6_02340: DNA polymerase I [K02335; EC 2.7.7.7]
  ligA (CLAM6_03840): DNA ligase [K01972; EC 6.5.1.2]
